Riboflavin biosynthesis in Paraburkholderia fungorum

Class: Cofactor biosynthesis. Proteins placed by automatic annotation (unreviewed entries).

Sub-pathway: 2-hydroxy-3-oxobutyl phosphate from D-ribulose 5-phosphate
Step 1 of 1: 3,4-dihydroxy-2-butanone-4-phosphate synthase (EC 4.1.99.12). Genes: ribB (SAMN05443245_2747, A0A1H1DPT0), ribB (SAMN05443245_2966, A0A1H1E6K5), ribB (SAMN05443245_6164, A0A1H1JDZ5)
  D-ribulose 5-phosphate = (2S)-2-hydroxy-3-oxobutyl phosphate + formate + H(+) [RHEA:18457]

Sub-pathway: 5-amino-6-(D-ribitylamino)uracil from GTP
Step 1 of 4: GTP cyclohydrolase II (EC 3.5.4.25). Genes: ribA (SAMN05443245_4233, A0A1H1HSA4)
  GTP + 4 H2O = 2,5-diamino-6-hydroxy-4-(5-phosphoribosylamino)-pyrimidine + formate + 2 phosphate + 3 H(+) [RHEA:23704]
Step 2 of 4: diaminohydroxyphosphoribosylaminopyrimidine deaminase (EC 3.5.4.26); 5-amino-6-(5-phosphoribosylamino)uracil reductase (EC 1.1.1.193). Genes: SAMN05443245_2744 (A0A1H1DPA4)
  2,5-diamino-6-hydroxy-4-(5-phosphoribosylamino)-pyrimidine + H2O + H(+) = 5-amino-6-(5-phospho-D-ribosylamino)uracil + NH4(+) [RHEA:21868]
  5-amino-6-(5-phospho-D-ribitylamino)uracil + NADP(+) = 5-amino-6-(5-phospho-D-ribosylamino)uracil + NADPH + H(+) [RHEA:17845]

Sub-pathway: riboflavin from 2-hydroxy-3-oxobutyl phosphate and 5-amino-6-(D-ribitylamino)uracil
Step 1 of 2: 6,7-dimethyl-8-ribityllumazine synthase (EC 2.5.1.78). Genes: ribH (SAMN05443245_2748, A0A1H1DPG3), ribH (SAMN05443245_4023, A0A1H1HM04)
  (2S)-2-hydroxy-3-oxobutyl phosphate + 5-amino-6-(D-ribitylamino)uracil = 6,7-dimethyl-8-(1-D-ribityl)lumazine + phosphate + 2 H2O + H(+) [RHEA:26152]
